A KEGG organism pathway
Organism: Actinomyces howellii (Prokaryotes > Bacteria > Actinomycetota > Actinomyces)
Genes are placed on KEGG's reference pathway by orthology. The organism may not use every step.

[Interactions and regulation (reference wiring, genes placed by orthology)]
  ptsI activates ptsH by phosphorylation.
  ptsH activates crr, ptsG_1, bglF_2, bglF_1/bglF_3/bglF_4 and the complex of manZ + manY + manX/levE by phosphorylation.
  crr is linked to D-Glucose 6-phosphate (relation type not given).
  The complex of manZ + manY + manX/levE is linked to D-Mannose 6-phosphate (relation type not given).
  ptsG_1 is linked to N-Acetyl-D-glucosamine 6-phosphate (relation type not given).
  crr is linked to Maltose 6'-phosphate/D-Glucose 6-phosphate (relation type not given).
  bglF_1/bglF_3/bglF_4 is linked to Arbutin 6-phosphate/Salicin 6-phosphate (relation type not given).
  bglF_2 is linked to Sucrose 6-phosphate (relation type not given).
  crr is linked to Arbutin 6-phosphate/Salicin 6-phosphate/6-Phospho-beta-D-glucosyl-(1,4)-D-glucose (relation type not given).
  crr is linked to N-Acetylmuramic acid 6-phosphate (relation type not given).
  crr is linked to alpha,alpha'-Trehalose 6-phosphate (relation type not given).
  ptsH activates fruA by phosphorylation.
  D-Glucose is linked to crr (relation type not given).
  D-Mannose is linked to the complex of manZ + manY + manX/levE (relation type not given).
  pfkB is linked to beta-D-Fructose 1,6-bisphosphate (relation type not given).
  N-Acetyl-D-glucosamine is linked to ptsG_1 (relation type not given).
  Maltose/D-Glucose is linked to crr (relation type not given).
  Sucrose is linked to bglF_2 (relation type not given).
  Arbutin/Salicin is linked to bglF_1/bglF_3/bglF_4 (relation type not given).
  Arbutin/Salicin/Cellobiose is linked to crr (relation type not given).
  alpha,alpha-Trehalose is linked to crr (relation type not given).
  N-Acetylmuramate is linked to crr (relation type not given).

[Genes]
  ptsI (NCTC11636_00874): Phosphoenolpyruvate-protein phosphotransferase [K08483; EC 2.7.3.9]
  ptsH (NCTC11636_01060): Phosphocarrier protein HPr [K02784]
  crr (NCTC11636_00871): Glucose-specific phosphotransferase enzyme IIA component [K02777; EC 2.7.1.-]
  ptsG_1 (NCTC11636_00869): EIICBA-Glc [K02804; EC 2.7.1.193]
  bglF_2 (NCTC11636_00375): EIIBCA-Bgl [K02810; EC 2.7.1.211]
  bglF_1 (NCTC11636_00152): EIIBCA-Bgl [K02757; EC 2.7.1.-]
  bglF_3 (NCTC11636_00557): EIIBCA-Bgl [K02757; EC 2.7.1.-]
  bglF_4 (NCTC11636_00825): EIIBCA-Bgl [K02757; EC 2.7.1.-]
  manX (NCTC11636_02033): EIIAB-Man [K02793; EC 2.7.1.191]
  levE (NCTC11636_02034): Fructose-specific phosphotransferase enzyme IIB component [K02793; EC 2.7.1.191]
  manY (NCTC11636_02035): PTS system mannose-specific EIIC component [K02795]
  manZ (NCTC11636_02036): PTS system mannose-specific EIID component [K02796]
  fruA (NCTC11636_01389): EIIABC-Fru [K02770; EC 2.7.1.202]
  pfkB (NCTC11636_01390): 6-phosphofructokinase isozyme 2 [K00882; EC 2.7.1.56]

Name of this pathway: Phosphotransferase system (PTS) - Actinomyces howellii
KEGG pathway ahw02060
Class: Environmental Information Processing > Membrane transport
